Organism: Gaeumannomyces tritici R3-111a-1. Proteins placed by automatic annotation (unreviewed entries).

Sub-pathway: S-methyl-5-thio-alpha-D-ribose 1-phosphate from S-methyl-5'-thioadenosine (phosphorylase route)
Step 1 of 1: S-methyl-5'-thioadenosine phosphorylase (EC 2.4.2.28). Genes: 20341339 (J3NHZ5)
  S-methyl-5'-thioadenosine + phosphate = 5-(methylsulfanyl)-alpha-D-ribose 1-phosphate + adenine [RHEA:11852]

Sub-pathway: L-methionine from S-methyl-5-thio-alpha-D-ribose 1-phosphate
Step 1 of 6: S-methyl-5-thioribose-1-phosphate isomerase (EC 5.3.1.23). Genes: 20350840 (J3PA56)
  5-(methylsulfanyl)-alpha-D-ribose 1-phosphate = 5-(methylsulfanyl)-D-ribulose 1-phosphate [RHEA:19989]
Step 2 of 6: methylthioribulose 1-phosphate dehydratase (EC 4.2.1.109). Genes: 20342019 (J3NJX9)
  5-(methylsulfanyl)-D-ribulose 1-phosphate = 5-methylsulfanyl-2,3-dioxopentyl phosphate + H2O [RHEA:15549]
Step 3 of 6: acireductone synthase (EC 3.1.3.77). Genes: 20342175 (J3NKD8)
  5-methylsulfanyl-2,3-dioxopentyl phosphate + H2O = 1,2-dihydroxy-5-(methylsulfanyl)pent-1-en-3-one + phosphate [RHEA:21700]
Step 5 of 6: acireductone dioxygenase (Fe(2+)-requiring) (EC 1.13.11.54); acireductone dioxygenase (Ni(2+)-requiring) (EC 1.13.11.53). Genes: 20349901 (J3P7F2)
  1,2-dihydroxy-5-(methylsulfanyl)pent-1-en-3-one + O2 = 4-methylsulfanyl-2-oxobutanoate + formate + 2 H(+) [RHEA:24504]
  1,2-dihydroxy-5-(methylsulfanyl)pent-1-en-3-one + O2 = 3-(methylsulfanyl)propanoate + CO + formate + 2 H(+) [RHEA:14161]

Pathway: L-methionine biosynthesis via salvage pathway (amino-acid biosynthesis) in Gaeumannomyces tritici R3-111a-1.
